A KEGG organism pathway
Organism: Dactylosporangium aurantiacum (Prokaryotes > Bacteria > Actinomycetota > Dactylosporangium)
Genes are placed on KEGG's reference pathway by orthology. The organism may not use every step.

Reaction sequence 1
Step 1: Chorismate => Anthranilate. Chorismate + Ammonia <=> Anthranilate + Pyruvate + H2O (R00985, EC 4.1.3.27). Catalysed by anthranilate synthase component I: Daura_42380. Alternatively: Chorismate + L-Glutamine <=> Anthranilate + Pyruvate + L-Glutamate (R00986, EC 4.1.3.27). Catalysed by anthranilate synthase component I: Daura_42380.
Step 2: Anthranilate <=> N-(5-Phospho-D-ribosyl)anthranilate. N-(5-Phospho-D-ribosyl)anthranilate + Diphosphate <=> Anthranilate + 5-Phospho-alpha-D-ribose 1-diphosphate (R01073, EC 2.4.2.18). Catalysed by anthranilate phosphoribosyltransferase: trpD (Daura_43190).
Step 3: N-(5-Phospho-D-ribosyl)anthranilate <=> 1-(2-Carboxyphenylamino)-1-deoxy-D-ribulose 5-phosphate (R03509, EC 5.3.1.24). Catalysed by phosphoribosyl isomerase A: priA (Daura_42465).
Step 4: 1-(2-Carboxyphenylamino)-1-deoxy-D-ribulose 5-phosphate <=> Indoleglycerol phosphate. 1-(2-Carboxyphenylamino)-1-deoxy-D-ribulose 5-phosphate <=> Indoleglycerol phosphate + CO2 + H2O (R03508, EC 4.1.1.48). Catalysed by indole-3-glycerol phosphate synthase: trpC (Daura_42360).
Step 5: Indoleglycerol phosphate <=> L-Tryptophan. L-Serine + Indoleglycerol phosphate <=> L-Tryptophan + D-Glyceraldehyde 3-phosphate + H2O (R02722, EC 4.2.1.20). Catalysed by tryptophan synthase alpha chain: Daura_42350, trpA (Daura_47185); tryptophan synthase beta chain: trpB (Daura_42355), trpB (Daura_47180); tryptophan synthase beta chain: Daura_39310.

Reaction sequence 2 (genes listed for only part of it)
Step 1: Phosphoenolpyruvate + D-Erythrose 4-phosphate => 2-Dehydro-3-deoxy-D-arabino-heptonate 7-phosphate. Phosphoenolpyruvate + D-Erythrose 4-phosphate + H2O <=> 2-Dehydro-3-deoxy-D-arabino-heptonate 7-phosphate + Orthophosphate (R01826, EC 2.5.1.54). Catalysed by 3-deoxy-7-phosphoheptulonate synthase: Daura_14355, Daura_42900.
Step 2: 2-Dehydro-3-deoxy-D-arabino-heptonate 7-phosphate => 3-Dehydroquinate. 2-Dehydro-3-deoxy-D-arabino-heptonate 7-phosphate <=> 3-Dehydroquinate + Orthophosphate (R03083, EC 4.2.3.4). Catalysed by 3-dehydroquinate synthase: aroB (Daura_40790).
Step 3: 3-Dehydroquinate <=> 3-Dehydroshikimate. Reaction R03084. No gene is listed for this step.
Step 4: 3-Dehydroshikimate <=> Shikimate. Reaction R02413. No gene is listed for this step.
Step 5: Shikimate => Shikimate 3-phosphate. ATP + Shikimate <=> ADP + Shikimate 3-phosphate (R02412, EC 2.7.1.71). Catalysed by shikimate kinase: Daura_40795.
Step 6: Shikimate 3-phosphate <=> 5-O-(1-Carboxyvinyl)-3-phosphoshikimate. Phosphoenolpyruvate + Shikimate 3-phosphate <=> Orthophosphate + 5-O-(1-Carboxyvinyl)-3-phosphoshikimate (R03460, EC 2.5.1.19). Catalysed by 3-phosphoshikimate 1-carboxyvinyltransferase: aroA (Daura_05180), aroA (Daura_43450).
Step 7: 5-O-(1-Carboxyvinyl)-3-phosphoshikimate => Chorismate. 5-O-(1-Carboxyvinyl)-3-phosphoshikimate <=> Chorismate + Orthophosphate (R01714, EC 4.2.3.5). Catalysed by chorismate synthase: aroC (Daura_40800).

Reaction sequence 3
Step 1: Chorismate <=> Prephenate (R01715, EC 5.4.99.5). Catalysed by chorismate mutase: Daura_47655.
Step 2: Prephenate => Phenylpyruvate. Prephenate <=> Phenylpyruvate + H2O + CO2 (R01373, EC 4.2.1.51). Catalysed by prephenate dehydratase: pheA (Daura_50720).
Step 3: Phenylpyruvate <=> L-Phenylalanine. L-Phenylalanine + 2-Oxoglutarate <=> Phenylpyruvate + L-Glutamate (R00694, EC 2.6.1.9). Catalysed by histidinol-phosphate aminotransferase: hisC (Daura_01435), Daura_42490, Daura_44895.

Reaction sequence 4
Step 1: Chorismate <=> Prephenate. Reaction R01715 (Daura_47655), as in step 1 of reaction sequence 3.
Step 2: Prephenate <=> 3-(4-Hydroxyphenyl)pyruvate. Prephenate + NAD+ <=> 3-(4-Hydroxyphenyl)pyruvate + CO2 + NADH + H+ (R01728, EC 1.3.1.12). Catalysed by prephenate dehydrogenase: Daura_49385.
Step 3: 3-(4-Hydroxyphenyl)pyruvate <=> L-Tyrosine. L-Tyrosine + 2-Oxoglutarate <=> 3-(4-Hydroxyphenyl)pyruvate + L-Glutamate (R00734, EC 2.6.1.9). Catalysed by histidinol-phosphate aminotransferase: hisC, Daura_42490, Daura_44895.

Further reactions
  L-Arogenate => L-Phenylalanine. L-Arogenate <=> L-Phenylalanine + H2O + CO2 (R00691, EC 4.2.1.51). Catalysed by prephenate dehydratase: pheA.
  Indoleglycerol phosphate <=> Indole. Indoleglycerol phosphate <=> Indole + D-Glyceraldehyde 3-phosphate (R02340, EC 4.2.1.20). Catalysed by tryptophan synthase alpha chain: Daura_42350, trpA; tryptophan synthase beta chain: trpB; tryptophan synthase beta chain: Daura_39310.
  Indole => L-Tryptophan. L-Serine + Indole <=> L-Tryptophan + H2O (R00674, EC 4.2.1.20). Catalysed by tryptophan synthase alpha chain: Daura_42350, trpA; tryptophan synthase beta chain: trpB; tryptophan synthase beta chain: Daura_39310.

Name of this pathway: Phenylalanine, tyrosine and tryptophan biosynthesis - Dactylosporangium aurantiacum
KEGG pathway daur00400
Class: Metabolism > Amino acid metabolism
